EMBL GEMs Campylobacter mucosalis DSM 21682: Glycolysis / Gluconeogenesis
Organism: Campylobacter mucosalis DSM 21682
11 reactions and 7 genes.
The model file names no subsystems; reactions are grouped by the subsystem or pathway that their identifiers have in BiGG, VMH, KEGG or MetaCyc, so a group may be only a fragment of its pathway.

reaction | equation | compartment | EC | gene rule | PMID
ALCD2y: Alcohol dehydrogenase (ethanol, NADP) | Ethanol + NADP+ <=> Acetaldehyde + H+ + NADPH | cytosol | 1.1.1.1, 1.1.1.184, 1.1.1.2 | - | -
HEX1: Hexokinase (D-glucose:ATP) | ATP + D-Glucose => ADP + D-Glucose 6-phosphate + H+ | cytosol | 2.7.1.2 | - | -
PGI: Glucose-6-phosphate isomerase | D-Glucose 6-phosphate <=> D-Fructose 6-phosphate | cytosol | 5.3.1.9 | WP_034967708.1 | -
PFK_ppi: Phosphofructokinase (ppi-dependent | D-Fructose 6-phosphate + Diphosphate => D-Fructose 1,6-bisphosphate + H+ + Phosphate | cytosol | 2.7.1.90 | - | -
FBA: Fructose-bisphosphate aldolase | D-Fructose 1,6-bisphosphate <=> Dihydroxyacetone phosphate + Glyceraldehyde 3-phosphate | cytosol | 4.1.2.13 | WP_034967447.1 | -
TPI: Triose-phosphate isomerase | Dihydroxyacetone phosphate <=> Glyceraldehyde 3-phosphate | cytosol | 5.3.1.1 | WP_034968702.1 | -
GAPD: Glyceraldehyde-3-phosphate dehydrogenase | Glyceraldehyde 3-phosphate + NAD+ + Phosphate <=> 3-Phospho-D-glyceroyl phosphate + H+ + NADH | cytosol | 1.2.1.59 | WP_034968698.1 | -
GAPDi_nadp: Glyceraldehyde-3-phosphate dehydrogenase (NAD(P)+) (phosphorylating) | 3-Phospho-D-glyceroyl phosphate + H+ + NADPH => Glyceraldehyde 3-phosphate + NADP+ + Phosphate | cytosol | 1.2.1.59 | WP_034968698.1 | -
PGK: Phosphoglycerate kinase | 3-Phospho-D-glycerate + ATP <=> 3-Phospho-D-glyceroyl phosphate + ADP | cytosol | 2.7.2.3 | WP_034968700.1 | -
PGM: Phosphoglycerate mutase | D-Glycerate 2-phosphate <=> 3-Phospho-D-glycerate | cytosol | 5.4.2.12 | WP_034968308.1 | -
PYK: Pyruvate kinase | ADP + H+ + Phosphoenolpyruvate => ATP + Pyruvate | cytosol | 2.7.1.40 | WP_034967956.1 | -

Genes: WP_034967447.1, WP_034968698.1, WP_034967708.1, WP_034968700.1, WP_034968308.1, WP_034967956.1, WP_034968702.1